Pyridoxal 5'-phosphate salvage in Martinezella leucaenae

Class: Cofactor metabolism. Proteins placed by automatic annotation (unreviewed entries).

Sub-pathway: pyridoxal 5'-phosphate from pyridoxine 5'-phosphate
Step 1 of 1: pyridoxal 5'-phosphate synthase (EC 1.4.3.5). Genes: pdxH (GGE60_002591, A0A7W6ZTV4)
  pyridoxine 5'-phosphate + O2 = pyridoxal 5'-phosphate + H2O2 [RHEA:15149]
  pyridoxamine 5'-phosphate + O2 + H2O = pyridoxal 5'-phosphate + H2O2 + NH4(+) [RHEA:15817]
